Organism: Zea mays
Source: MapMan bin assignment (PLAZA 5.0)

Genes assigned to this bin (9):
LOC103641900, LOC100191804, LOC103641622, LOC103645125, LOC103641729, LOC103641595, LOC103641824, Zm00001eb034530, LOC103641915

MapMan bin: Multi-process regulation > calcium-dependent signalling > SnRK2-interacting calcium sensor activities > SRC2-clade calcium sensor
Identifier: 27.7.3.4
Parent bin: Multi-process regulation > calcium-dependent signalling > SnRK2-interacting calcium sensor activities
